MapMan bin: Carbohydrate metabolism > nucleotide sugar biosynthesis > GDP-L-fucose biosynthesis > salvage biosynthesis
Species: Capsicum annuum
Database: MapMan bin assignment (PLAZA 5.0)
Identifier: 3.13.2.2
Parent bin: Carbohydrate metabolism > nucleotide sugar biosynthesis > GDP-L-fucose biosynthesis
Child terms with annotated genes: Carbohydrate metabolism > nucleotide sugar biosynthesis > GDP-L-fucose biosynthesis > salvage biosynthesis > bifunctional L-fucokinase and GDP-L-fucose pyrophosphorylase (1)

Carbohydrate metabolism > nucleotide sugar biosynthesis > GDP-L-fucose biosynthesis > salvage biosynthesis > bifunctional L-fucokinase and GDP-L-fucose pyrophosphorylase (1):
- CAN.G1415.13
